# Glutathione metabolism - Janthinobacterium aestuarii
KEGG pathway jae00480
Organism: Janthinobacterium aestuarii (Prokaryotes > Bacteria > Betaproteobacteria > Janthinobacterium)
Genes are placed on KEGG's reference pathway by orthology. The organism may not use every step.
Only part of this genome's gene assignments is listed here.
Class: Metabolism > Metabolism of other amino acids

Glutathione biosynthesis, glutamate => glutathione (module M00118, complete in this genome)
1) L-Glutamate => gamma-L-Glutamyl-L-cysteine. ATP + L-Glutamate + L-Cysteine <=> ADP + Orthophosphate + gamma-L-Glutamyl-L-cysteine (R00894, EC 6.3.2.2). Catalysed by glutamate---cysteine ligase: gshA (OPV09_02070), gshA (OPV09_04860).
2) gamma-L-Glutamyl-L-cysteine => Glutathione. ATP + gamma-L-Glutamyl-L-cysteine + Glycine <=> ADP + Orthophosphate + Glutathione (R00497, EC 6.3.2.3). Catalysed by glutathione synthase: gshB (OPV09_04865).

Further reactions
  Glutathione => Glutathione disulfide. Hydrogen peroxide + 2 Glutathione <=> Glutathione disulfide + 2 H2O (R00274, EC 1.11.1.9). Catalysed by glutathione peroxidase: OPV09_01825.
  Glutathione => Cys-Gly + L-Glutamate. Glutathione + H2O <=> Cys-Gly + L-Glutamate (R00494, EC 3.4.19.13). Catalysed by gamma-glutamyltranspeptidase / glutathione hydrolase: ggt (OPV09_08355).
  Cys-Gly => Glycine + L-Cysteine. Cys-Gly + H2O <=> L-Cysteine + Glycine (R00899, EC 3.4.11.2). Catalysed by aminopeptidase N: pepN (OPV09_24745).
  Glutathione + L-Amino acid => (5-L-Glutamyl)-L-amino acid + Cys-Gly. Glutathione + L-Amino acid <=> Cys-Gly + (5-L-Glutamyl)-L-amino acid (R01262, EC 2.3.2.2). Catalysed by gamma-glutamyltranspeptidase / glutathione hydrolase: ggt.
  R-S-Glutathione => R-S-Cysteinylglycine + L-Glutamate. R-S-Glutathione + H2O <=> R-S-Cysteinylglycine + L-Glutamate (R03916, EC 2.3.2.2). Catalysed by gamma-glutamyltranspeptidase / glutathione hydrolase: ggt.
  R-S-Cysteinylglycine => S-Substituted L-cysteine + Glycine. R-S-Cysteinylglycine + H2O <=> S-Substituted L-cysteine + Glycine (R04951, EC 3.4.11.2). Catalysed by aminopeptidase N: pepN.
  NADP+ => NADPH. beta-D-Glucose 6-phosphate + NADP+ <=> D-Glucono-1,5-lactone 6-phosphate + NADPH + H+ (R02736, EC 1.1.1.363, 1.1.1.49). Catalysed by glucose-6-phosphate 1-dehydrogenase: zwf (OPV09_23275).

Modules complete in this genome
  Glutathione biosynthesis, glutamate => glutathione (M00118)
